# Cell cycle organisation > cell cycle control > cyclin-dependent regulation > cyclin-dependent protein kinase complex > catalytic component CDKC

Organism: Petunia axillaris
Source: MapMan bin assignment (PLAZA 5.0)

Genes assigned to this bin (2):
- Peaxi162Scf00526g00822
- Peaxi162Scf01101g00007

Identifier: 13.1.1.2.3
Parent bin: Cell cycle organisation > cell cycle control > cyclin-dependent regulation > cyclin-dependent protein kinase complex
